# Vitamin B6 metabolism - Caballeronia insecticola
KEGG pathway buo00750
Organism: Caballeronia insecticola (Prokaryotes > Bacteria > Betaproteobacteria > Caballeronia)
The steps and any description are KEGG's general ones. This genome's genes are matched to them by orthology.
Class: Metabolism > Metabolism of cofactors and vitamins

Pyridoxal phosphate biosynthesis, erythrose-4P => pyridoxal-P (module M00124, partly present)
Step 1: D-Erythrose 4-phosphate <=> 4-Phospho-D-erythronate. Reaction R01825. No gene is listed for this step.
Step 2: 4-Phospho-D-erythronate <=> 2-Oxo-3-hydroxy-4-phosphobutanoate. Reaction R04210. No gene is listed for this step.
Step 3: 2-Oxo-3-hydroxy-4-phosphobutanoate <=> O-Phospho-4-hydroxy-L-threonine. O-Phospho-4-hydroxy-L-threonine + 2-Oxoglutarate <=> 2-Oxo-3-hydroxy-4-phosphobutanoate + L-Glutamate (R05085, EC 2.6.1.52). Catalysed by phosphoserine aminotransferase: serC (BRPE64_ACDS20710).
Step 4: O-Phospho-4-hydroxy-L-threonine => 2-Amino-3-oxo-4-phosphonooxybutyrate. O-Phospho-4-hydroxy-L-threonine + NAD+ <=> 2-Amino-3-oxo-4-phosphonooxybutyrate + NADH + H+ (R05681, EC 1.1.1.262). Catalysed by 4-hydroxythreonine-4-phosphate dehydrogenase: BRPE64_ACDS23050, BRPE64_CCDS05530.
Step 5: 2-Amino-3-oxo-4-phosphonooxybutyrate => 3-Amino-2-oxopropyl phosphate. 2-Amino-3-oxo-4-phosphonooxybutyrate <=> 3-Amino-2-oxopropyl phosphate + CO2 (R07406, EC 1.1.1.262). Catalysed by 4-hydroxythreonine-4-phosphate dehydrogenase: BRPE64_ACDS23050, BRPE64_CCDS05530.
Step 6: 3-Amino-2-oxopropyl phosphate => Pyridoxine phosphate. 3-Amino-2-oxopropyl phosphate + 1-Deoxy-D-xylulose 5-phosphate <=> Pyridoxine phosphate + Orthophosphate + 2 H2O (R05838, EC 2.6.99.2). Catalysed by pyridoxine 5-phosphate synthase: pdxJ (BRPE64_ACDS19630).
Step 7: Pyridoxine phosphate => Pyridoxal phosphate. Pyridoxine phosphate + Oxygen <=> Hydrogen peroxide + Pyridoxal phosphate (R00278, EC 1.4.3.5). Catalysed by pyridoxamine 5'-phosphate oxidase: pdxH (BRPE64_ACDS22690).

Further reactions
O-Phospho-4-hydroxy-L-threonine => 4-Hydroxy-L-threonine. O-Phospho-4-hydroxy-L-threonine + H2O <=> 4-Hydroxy-L-threonine + Orthophosphate (R05086, EC 4.2.3.1). Catalysed by threonine synthase: thrC (BRPE64_ACDS13290).
Pyridoxine <=> Pyridoxal. Pyridoxine + NADP+ <=> Pyridoxal + NADPH + H+ (R01708, EC 1.1.1.65). Catalysed by pyridoxine 4-dehydrogenase: BRPE64_ECDS00560.
Pyridoxal => Pyridoxal phosphate. ATP + Pyridoxal <=> ADP + Pyridoxal phosphate (R00174, EC 2.7.1.35). Catalysed by pyridoxine kinase: pdxY (BRPE64_BCDS06100).
Pyridoxal phosphate => Pyridoxal. Pyridoxal phosphate + H2O <=> Pyridoxal + Orthophosphate (R00173, EC 3.1.3.74). Catalysed by sugar-phosphatase / pyridoxal phosphatase: BRPE64_ACDS01160.
Pyridoxine <=> Pyridoxal. Pyridoxine + Oxygen <=> Pyridoxal + Hydrogen peroxide (R01711, EC 1.4.3.5). Catalysed by pyridoxamine 5'-phosphate oxidase: pdxH.
Pyridoxine => Pyridoxine phosphate. ATP + Pyridoxine <=> ADP + Pyridoxine phosphate (R01909, EC 2.7.1.35). Catalysed by pyridoxine kinase: pdxY.
Pyridoxine phosphate => Pyridoxine. Pyridoxine + Orthophosphate <=> Pyridoxine phosphate + H2O (R01911, EC 3.1.3.74). Catalysed by sugar-phosphatase / pyridoxal phosphatase: BRPE64_ACDS01160.
Pyridoxamine phosphate => Pyridoxal phosphate. Pyridoxamine phosphate + H2O + Oxygen <=> Pyridoxal phosphate + Ammonia + Hydrogen peroxide (R00277, EC 1.4.3.5). Catalysed by pyridoxamine 5'-phosphate oxidase: pdxH.
Pyridoxamine <=> Pyridoxal. Pyridoxamine + H2O + Oxygen <=> Pyridoxal + Ammonia + Hydrogen peroxide (R01710, EC 1.4.3.5). Catalysed by pyridoxamine 5'-phosphate oxidase: pdxH.
Pyridoxamine => Pyridoxamine phosphate. ATP + Pyridoxamine <=> ADP + Pyridoxamine phosphate (R02493, EC 2.7.1.35). Catalysed by pyridoxine kinase: pdxY.
